Pathway: O-Antigen nucleotide sugar biosynthesis - Blautia obeum
KEGG pathway rob00541
Organism: Blautia obeum (Prokaryotes > Bacteria > Clostridia > Blautia)
The steps and any description are KEGG's general ones. This genome's genes are matched to them by orthology.
Class: Metabolism > Glycan biosynthesis and metabolism

## dTDP-L-Rha biosynthesis, Glc-1P => dTDP-L-Rha (module M00793, complete in this genome)
(1) D-Glucose 1-phosphate => dTDP-glucose. dTTP + D-Glucose 1-phosphate <=> Diphosphate + dTDP-glucose (R02328, EC 2.7.7.24). Catalysed by glucose-1-phosphate thymidylyltransferase: CK5_33660.
(2) dTDP-glucose => dTDP-4-oxo-6-deoxy-D-glucose. dTDP-glucose <=> dTDP-4-oxo-6-deoxy-D-glucose + H2O (R06513, EC 4.2.1.46). Catalysed by dTDP-glucose 4,6-dehydratase: CK5_33640.
(3) dTDP-4-oxo-6-deoxy-D-glucose <=> dTDP-4-dehydro-beta-L-rhamnose (R06514, EC 5.1.3.13). Catalysed by dTDP-4-dehydrorhamnose 3,5-epimerase: CK5_33670.
(4) dTDP-4-dehydro-beta-L-rhamnose => dTDP-L-rhamnose. dTDP-L-rhamnose + NADP+ <=> dTDP-4-dehydro-beta-L-rhamnose + NADPH + H+ (R02777, EC 1.1.1.133). Catalysed by dTDP-4-dehydrorhamnose reductase: CK5_19160, CK5_33730.

## CDP-Abe biosynthesis, Glc-1P => CDP-Abe (module M01030, partly present)
(1) D-Glucose 1-phosphate <=> CDP-glucose. CTP + D-Glucose 1-phosphate <=> Diphosphate + CDP-glucose (R00956, EC 2.7.7.33). Catalysed by glucose-1-phosphate cytidylyltransferase: CK5_15500.
(2) CDP-glucose => CDP-4-dehydro-6-deoxy-D-glucose. CDP-glucose <=> CDP-4-dehydro-6-deoxy-D-glucose + H2O (R02426, EC 4.2.1.45). Catalysed by CDP-glucose 4,6-dehydratase: CK5_01630.
(3) CDP-4-dehydro-6-deoxy-D-glucose => CDP-4-dehydro-3,6-dideoxy-D-glucose. CDP-4-dehydro-3,6-dideoxy-D-glucose + NAD+ + H2O <=> CDP-4-dehydro-6-deoxy-D-glucose + NADH + H+ (R03391, EC 1.17.1.1). Catalysed by CDP-4-dehydro-6-deoxyglucose reductase, E1: CK5_01660. Alternatively: CDP-4-dehydro-3,6-dideoxy-D-glucose + NADP+ + H2O <=> CDP-4-dehydro-6-deoxy-D-glucose + NADPH + H+ (R03392, EC 1.17.1.1). Catalysed by CDP-4-dehydro-6-deoxyglucose reductase, E1: CK5_01660.
(4) CDP-4-dehydro-3,6-dideoxy-D-glucose => CDP-abequose. Reaction R08711. No gene is listed for this step.

## Further reactions
* UDP-glucose => UDP-glucuronate. UDP-glucose + H2O + 2 NAD+ <=> UDP-glucuronate + 2 NADH + 2 H+ (R00286, EC 1.1.1.22). Catalysed by UDPglucose 6-dehydrogenase: CK5_15510.
* dTDP-4-oxo-6-deoxy-D-glucose => dTDP-4-amino-4,6-dideoxy-D-galactose. dTDP-4-amino-4,6-dideoxy-D-galactose + 2-Oxoglutarate <=> dTDP-4-oxo-6-deoxy-D-glucose + L-Glutamate (R04438, EC 2.6.1.59). Catalysed by dTDP-4-amino-4,6-dideoxygalactose transaminase: CK5_33890.
* N-Acetyl-alpha-D-glucosamine 1-phosphate => UDP-N-acetyl-alpha-D-glucosamine. UTP + N-Acetyl-alpha-D-glucosamine 1-phosphate <=> Diphosphate + UDP-N-acetyl-alpha-D-glucosamine (R00416, EC 2.7.7.23). Catalysed by bifunctional UDP-N-acetylglucosamine pyrophosphorylase / glucosamine-1-phosphate N-acetyltransferase: CK5_23860.

## Modules complete in this genome
* dTDP-L-Rha biosynthesis, Glc-1P => dTDP-L-Rha (M00793)
